Glycine, serine and threonine metabolism - Polynucleobacter necessarius
KEGG pathway pne00260
Organism: Polynucleobacter necessarius (Prokaryotes > Bacteria > Betaproteobacteria > Polynucleobacter)
The steps and any description are KEGG's general ones. This genome's genes are matched to them by orthology.
Only part of this genome's gene assignments is listed here.
Class: Metabolism > Amino acid metabolism

## Threonine biosynthesis, aspartate => homoserine => threonine (module M00018, complete in this genome)
1) L-Aspartate => 4-Phospho-L-aspartate. ATP + L-Aspartate <=> ADP + 4-Phospho-L-aspartate (R00480, EC 2.7.2.4). Catalysed by aspartate kinase: Pnec_0976.
2) 4-Phospho-L-aspartate => L-Aspartate 4-semialdehyde. L-Aspartate 4-semialdehyde + Orthophosphate + NADP+ <=> 4-Phospho-L-aspartate + NADPH + H+ (R02291, EC 1.2.1.11). Catalysed by aspartate-semialdehyde dehydrogenase: Pnec_1053.
3) L-Aspartate 4-semialdehyde <=> L-Homoserine. L-Homoserine + NAD+ <=> L-Aspartate 4-semialdehyde + NADH + H+ (R01773, EC 1.1.1.3). Catalysed by homoserine dehydrogenase: Pnec_0445. Alternatively: L-Homoserine + NADP+ <=> L-Aspartate 4-semialdehyde + NADPH + H+ (R01775, EC 1.1.1.3). Catalysed by homoserine dehydrogenase: Pnec_0445.
4) L-Homoserine => O-Phospho-L-homoserine. ATP + L-Homoserine <=> ADP + O-Phospho-L-homoserine (R01771, EC 2.7.1.39). Catalysed by homoserine kinase type II: Pnec_1431.
5) O-Phospho-L-homoserine => L-Threonine. O-Phospho-L-homoserine + H2O <=> L-Threonine + Orthophosphate (R01466, EC 4.2.3.1). Catalysed by threonine synthase: Pnec_0446.

## Serine biosynthesis, glycerate-3P => serine (module M00020, partly present)
1) 3-Phospho-D-glycerate <=> 3-Phosphonooxypyruvate. Reaction R01513.
2) 3-Phosphonooxypyruvate <=> O-Phospho-L-serine. O-Phospho-L-serine + 2-Oxoglutarate <=> 3-Phosphonooxypyruvate + L-Glutamate (R04173, EC 2.6.1.52). Catalysed by phosphoserine aminotransferase: Pnec_1314.
3) O-Phospho-L-serine => L-Serine. O-Phospho-L-serine + H2O <=> L-Serine + Orthophosphate (R00582, EC 3.1.3.3). Catalysed by phosphoserine phosphatase: Pnec_0913.

## Further reactions
  Glycine <=> L-Serine. 5,10-Methylenetetrahydrofolate + Glycine + H2O <=> Tetrahydrofolate + L-Serine (R00945, EC 2.1.2.1). Catalysed by glycine hydroxymethyltransferase: Pnec_0307.
  L-Serine => Pyruvate. L-Serine <=> Pyruvate + Ammonia (R00220, EC 4.3.1.19). Catalysed by threonine dehydratase: Pnec_1605.
  Dihydrolipoylprotein => Lipoylprotein. Dihydrolipoylprotein + NAD+ <=> Lipoylprotein + NADH + H+ (R03815, EC 1.8.1.4). Catalysed by dihydrolipoyl dehydrogenase: Pnec_0996, Pnec_1086.
  L-Threonine => 2-Oxobutanoate. L-Threonine <=> 2-Oxobutanoate + Ammonia (R00996, EC 4.3.1.19). Catalysed by threonine dehydratase: Pnec_1605.
  L-Serine => Phosphatidylserine. CDP-diacylglycerol + L-Serine <=> CMP + Phosphatidylserine (R01800, EC 2.7.8.8). Catalysed by CDP-diacylglycerol---serine O-phosphatidyltransferase: Pnec_0814.
  L-Serine => L-Tryptophan. L-Serine + Indoleglycerol phosphate <=> L-Tryptophan + D-Glyceraldehyde 3-phosphate + H2O (R02722, EC 4.2.1.20). Catalysed by tryptophan synthase alpha chain: Pnec_1048; tryptophan synthase beta chain: Pnec_1049.
  2-Phospho-D-glycerate <=> 3-Phospho-D-glycerate (R01518, EC 5.4.2.11). Catalysed by 2,3-bisphosphoglycerate-dependent phosphoglycerate mutase: Pnec_1653.

## Other genes on the map
  Pnec_0026: glycine cleavage system H protein [K02437]

## Modules complete in this genome
  Threonine biosynthesis, aspartate => homoserine => threonine (M00018)
